L-serine biosynthesis in Aequorivita soesokkakensis

Class: Amino-acid biosynthesis. Proteins placed by automatic annotation (unreviewed entries).

Sub-pathway: L-serine from 3-phospho-D-glycerate
Step 2 of 3: phosphoserine transaminase (EC 2.6.1.52). Genes: serC (A7A78_01155, A0A1A9LI18)
  O-phospho-L-serine + 2-oxoglutarate = 3-phosphooxypyruvate + L-glutamate [RHEA:14329]
  4-(phosphooxy)-L-threonine + 2-oxoglutarate = (R)-3-hydroxy-2-oxo-4-phosphooxybutanoate + L-glutamate [RHEA:16573]
